A KEGG organism pathway
Organism: Sardina pilchardus (sardine) (Eukaryotes > Animals > Fishes > other Teleostei)
Derived from the reference map by orthology, which does not show that the pathway is active here.

[Reaction sequence 1]
Step 1: D-Mannose => D-Mannose 6-phosphate. ATP + D-Mannose <=> ADP + D-Mannose 6-phosphate (R01326, EC 2.7.1.1). Catalysed by hexokinase: hk2 (134088912), 134094057.
Step 2: D-Mannose 6-phosphate <=> D-Mannose 1-phosphate (R01818, EC 5.4.2.8). Catalysed by phosphomannomutase: 134070436, 134076645, pmm2 (134080925).
Step 3: D-Mannose 1-phosphate => GDP-mannose. GTP + D-Mannose 1-phosphate <=> Diphosphate + GDP-mannose (R00885, EC 2.7.7.13). Catalysed by mannose-1-phosphate guanylyltransferase: gmppab (134071338), gmppaa (134078266), gmppb (134092027).

[Reaction sequence 2]
Step 1: GDP-mannose => GDP-4-dehydro-6-deoxy-D-mannose. GDP-mannose <=> GDP-4-dehydro-6-deoxy-D-mannose + H2O (R00888, EC 4.2.1.47). Catalysed by GDPmannose 4,6-dehydratase: gmds (134102588).
Step 2: GDP-4-dehydro-6-deoxy-D-mannose => GDP-L-fucose. GDP-L-fucose + NADP+ <=> GDP-4-dehydro-6-deoxy-D-mannose + NADPH + H+ (R05692, EC 1.1.1.271). Catalysed by GDP-L-fucose synthase: 134085126.

[Further reactions]
- D-Fructose 6-phosphate <=> D-Mannose 6-phosphate. D-Mannose 6-phosphate <=> D-Fructose 6-phosphate (R00772, EC 5.3.1.8). Catalysed by mannose-6-phosphate isomerase: mpi (134093579).
- D-Fructose => D-Fructose 6-phosphate. ATP + D-Fructose <=> ADP + D-Fructose 6-phosphate (R00760, EC 2.7.1.1). Catalysed by hexokinase: hk2, 134094057.
- D-Fructose 6-phosphate => D-Fructose 1,6-bisphosphate. ATP + D-Fructose 6-phosphate <=> ADP + D-Fructose 1,6-bisphosphate (R00756, EC 2.7.1.11). Catalysed by 6-phosphofructokinase 1: pfkpa (134065747), pfklb (134070857), pfkla (134078772), pfkma (134087661), 134099921.
- D-Fructose 1,6-bisphosphate => D-Fructose 6-phosphate. D-Fructose 1,6-bisphosphate + H2O <=> D-Fructose 6-phosphate + Orthophosphate (R00762, EC 3.1.3.11). Catalysed by fructose-1,6-bisphosphatase I: fbp1a (134089033), fbp2 (134089034), 134100818.
- D-Fructose 1,6-bisphosphate <=> D-Glyceraldehyde 3-phosphate. D-Fructose 1,6-bisphosphate <=> Glycerone phosphate + D-Glyceraldehyde 3-phosphate (R01068, EC 4.1.2.13). Catalysed by fructose-bisphosphate aldolase, class I: aldob (134068729), aldoaa (134070368), aldoab (134077145), aldoca (134099747).
- D-Glyceraldehyde 3-phosphate <=> Glycerone phosphate (R01015, EC 5.3.1.1). Catalysed by triosephosphate isomerase (TIM): tpi1a (134072959), tpi1b (134083244).
- beta-D-Fructose 2,6-bisphosphate => D-Fructose 6-phosphate. beta-D-Fructose 2,6-bisphosphate + H2O <=> D-Fructose 6-phosphate + Orthophosphate (R00763, EC 3.1.3.46). Catalysed by 6-phosphofructo-2-kinase / fructose-2,6-biphosphatase 3: pfkfb3 (134062277); fructose-2,6-bisphosphatase: tigara (134094054); 6-phosphofructo-2-kinase / fructose-2,6-biphosphatase 1: pfkfb1 (134087424), si:dkey-96f10.1 (134087492); 6-phosphofructo-2-kinase / fructose-2,6-biphosphatase 2: pfkfb2b (134092923).
- D-Fructose => D-Fructose 1-phosphate. ATP + D-Fructose <=> ADP + D-Fructose 1-phosphate (R00866, EC 2.7.1.3). Catalysed by ketohexokinase: khk (134067797).
- D-Fructose 1-phosphate <=> Glycerone phosphate + D-Glyceraldehyde (R02568, EC 4.1.2.13). Catalysed by fructose-bisphosphate aldolase, class I: aldob, aldoaa, aldoab, aldoca.
- D-Glyceraldehyde => D-Glyceraldehyde 3-phosphate. ATP + D-Glyceraldehyde <=> ADP + D-Glyceraldehyde 3-phosphate (R01059, EC 2.7.1.28). Catalysed by triose/dihydroxyacetone kinase / FAD-AMP lyase (cyclizing): tkfc (134059470).
- beta-D-Fructose 2,6-bisphosphate => beta-D-Fructose 6-phosphate. beta-D-Fructose 2,6-bisphosphate + H2O <=> beta-D-Fructose 6-phosphate + Orthophosphate (R02731, EC 3.1.3.46). Catalysed by 6-phosphofructo-2-kinase / fructose-2,6-biphosphatase 3: pfkfb3; fructose-2,6-bisphosphatase: tigara.
- D-Sorbitol <=> D-Fructose. D-Sorbitol + NAD+ <=> D-Fructose + NADH + H+ (R00875, EC 1.1.1.14). Catalysed by L-iditol 2-dehydrogenase: sord (134069306).
- D-Sorbitol <=> alpha-D-Glucose. D-Sorbitol + NADP+ <=> alpha-D-Glucose + NADPH + H+ (R01787, EC 1.1.1.21). Catalysed by aldehyde reductase: 134062368.
- alpha-D-Glucose <=> D-Fructose (R00878, EC 5.3.1.5). Catalysed by xylose isomerase: 134082893.
- L-Fucose => L-Fucono-1,5-lactone. L-Fucose + NAD+ <=> L-Fucono-1,5-lactone + NADH + H+ (R08926, EC 1.1.1.122). Catalysed by D-threo-aldose 1-dehydrogenase: hsd17b14 (134076606).
- L-Fuconate => 2-Dehydro-3-deoxy-L-fuconate. L-Fuconate <=> 2-Dehydro-3-deoxy-L-fuconate + H2O (R03688, EC 4.2.1.68). Catalysed by L-fuconate dehydratase: enosf1 (134065926).
- alpha-L-Fucopyranose <=> beta-L-Fucopyranose (R10764, EC 5.1.3.29). Catalysed by L-fucose mutarotase: fuom (134063509).

This pathway is Fructose and mannose metabolism - Sardina pilchardus (sardine).
KEGG pathway spil00051
Class: Metabolism > Carbohydrate metabolism

[Modules complete in this genome]
- GDP-L-Fuc biosynthesis, GDP-Man => GDP-L-Fuc (M01016)
- GDP-Man biosynthesis, Man => GDP-Man (M01015)
- GDP-Man biosynthesis, Fru-6P => GDP-Man (M01000)
